Pathway: MAPK signaling pathway - fly - Anastrepha obliqua (West Indian fruit fly)
KEGG pathway aoq04013
Organism: Anastrepha obliqua (West Indian fruit fly) (Eukaryotes > Animals > Insects > Diptera)
The steps and any description are KEGG's general ones. This genome's genes are matched to them by orthology.
Only part of this genome's gene assignments is listed here.
Class: Environmental Information Processing > Signal transduction

Interactions and regulation (reference wiring, genes placed by orthology)
  aos inhibits 129246971 [SPI].
  129246971 [SPI] activates Egfr.
  Egfr activates Shc and dos.
  Shc activates Sos.
  Sos activates Ras85D.
  Ras85D activates 129236885 [BRAF].
  129236885 [BRAF] binds 14-3-3zeta.
  129236885 [BRAF] phosphorylates Dsor1.
  Dsor1 phosphorylates rl.
  rl inhibits gro and aop by phosphorylation.
  rl phosphorylates pnt.
  pnt induces expression of pros.
  gro represses expression of tll and hkb.
  aop represses expression of pros and 129239463 [LZ].
  129239463 [LZ] induces expression of pros.
  kek1 inhibits Egfr.
  tor activates Shc, dos and csw.
  csw activates drk and dos.
  drk activates dos and Sos.
  vap inhibits Ras85D.
  129240617 [KRN] activates Egfr.
  boss inhibits sev.
  sev activates drk, dos and csw.
  sty inhibits drk.
  sty activates RasGAP1.
  RasGAP1 inhibits Ras85D.
  mts dephosphorylates ksr and 129236885 [BRAF].
  ksr binds 14-3-3zeta.
  cnk activates 129236885 [BRAF].
  cnk binds ave.
  PTP-ER inhibits rl by dephosphorylation.
  msk activates rl.
  edl inhibits pnt and aop.
  emb inhibits aop.
  129241042 [SIAH1] binds ebi.
  129241042 [SIAH1] activates eff.
  eff inhibits ttk by ubiquitination.
  ttk represses expression of 129239463 [LZ].
  Src64B phosphorylates Dok.
  Dok activates Shark.
  Shark acts indirectly on msn.
  msn phosphorylates slpr and 129237738 [MAP3K7].
  msn binds Traf6.
  Traf6 binds 129237738 [MAP3K7].
  129237738 [MAP3K7] phosphorylates 129237736 [MAP2K7] and Mkk4.
  Mkk4 phosphorylates bsk.
  bsk phosphorylates Jra.
  bsk inhibits aop by phosphorylation.
  aop represses expression of dpp, chic, puc and hid.
  puc inhibits bsk by dephosphorylation.
  Jra binds kay.
  129237736 [MAP2K7] phosphorylates bsk.
  slpr phosphorylates 129237736 [MAP2K7].
  Btk29A phosphorylates Dok.
  peb inhibits the complex of Jra + kay.
  The complex of Jra + kay induces expression of dpp, chic, puc and hid.
  raw inhibits the complex of Jra + kay.
  egr activates wgn.
  wgn activates Traf6.
  Rac2/Mtl activates msn and slpr.
  alph inhibits slpr and 129237738 [MAP3K7] by dephosphorylation.
  Cka binds bsk, 129237736 [MAP2K7], Jra and kay.
  CYLD activates Traf6.
  Mekk1 phosphorylates lic.
  Atf-2 induces expression of Duox.
  Ask1 phosphorylates lic.
  129237738 [MAP3K7] phosphorylates lic.
  slpr phosphorylates lic.
  Mef2 induces expression of Sod2.
  dpp activates tkv.

Genes
  aos (129240347): protein giant-lens (argos) [K02104]
  pnt (129236346): C-ets-1 [K02678]
  Sos (129247146): son of sevenless [K03099]
  Traf6 (129239603): TNF receptor-associated factor 6 [K03175; EC 2.3.2.27]
  aop (129248911): ETS translocation variant 6/7 [K03211]
  vap (129237112): Ras GTPase-activating protein 1 [K04352]
  Egfr (129243729): epidermal growth factor receptor [K04361; EC 2.7.10.1]
  drk (129243998): growth factor receptor-bound protein 2 [K04364]
  129236885: B-Raf proto-oncogene serine/threonine-protein kinase [K04365; EC 2.7.11.1]
  Dsor1 (129237218): mitogen-activated protein kinase kinase 1 [K04368; EC 2.7.12.2]
  rl (129249473): mitogen-activated protein kinase 1/3 [K04371; EC 2.7.11.24]
  mts (129249340): serine/threonine-protein phosphatase 2A catalytic subunit [K04382; EC 3.1.3.16]
  Rac2 (129241462): ras-related protein Rac1 [K04392]
  Mtl (129252886): ras-related C3 botulinum toxin substrate 1 [K04392]
  slpr (129239533): mitogen-activated protein kinase kinase kinase 9 [K04417; EC 2.7.11.25]
  Ask1 (129247412): mitogen-activated protein kinase kinase kinase 5 [K04426; EC 2.7.11.25]
  129237738: mitogen-activated protein kinase kinase kinase 7 [K04427; EC 2.7.11.25]
  Mekk1 (129235854): mitogen-activated protein kinase kinase kinase 4 [K04428; EC 2.7.11.25]
  Mkk4 (129251988): mitogen-activated protein kinase kinase 4 [K04430; EC 2.7.12.2]
  129237736: mitogen-activated protein kinase kinase 7 [K04431; EC 2.7.12.2]
  lic (129237655): mitogen-activated protein kinase kinase 3 [K04432; EC 2.7.12.2]
  bsk (129247772): mitogen-activated protein kinase 8/9/10 (c-Jun N-terminal kinase) [K04440; EC 2.7.11.24]
  Jra (129245167): transcription factor AP-1 [K04448]
  Atf-2 (129244980): cyclic AMP-dependent transcription factor ATF-2 [K04450]
  alph (129236106): protein phosphatase 1B [K04461; EC 3.1.3.16]
  gro (129236458): groucho [K04497]
  129241042: E3 ubiquitin-protein ligase SIAH1 [K04506; EC 2.3.2.27]
  ebi (129248122): transducin (beta)-like 1 [K04508]
  Sod2 (129245797): superoxide dismutase, Fe-Mn family [K04564; EC 1.15.1.1]
  boss (129235545): bride of sevenless protein [K04623]
  dpp (129247309): bone morphogenetic protein 4 [K04662]
  sev (129237985): proto-oncogene tyrosine-protein kinase ROS [K05088; EC 2.7.10.1]
  Src64B (129240706): tyrosine-protein kinase Src [K05704; EC 2.7.10.2]
  chic (129249319): profilin [K05759]
  Shc (129244594): SHC-transforming protein 1 [K06279]
  eff (129246140): ubiquitin-conjugating enzyme E2 D [K06689; EC 2.3.2.23]
  csw (129239556): tyrosine-protein phosphatase non-receptor type 11 [K07293; EC 3.1.3.48]
  Btk29A (129246843): tyrosine-protein kinase Tec [K07364; EC 2.7.10.2]
  Ras85D (129247017): GTPase KRas [K07827]
  tll (129235479): nuclear receptor subfamily 2 group E member 1 [K08545]
  CYLD (129249472): ubiquitin carboxyl-terminal hydrolase CYLD [K08601; EC 3.4.19.12]
  msn (129242395): TRAF2 and NCK interacting kinase [K08840; EC 2.7.11.1]
  kay (129241181): fos-like antigen, invertebrate [K09031]
  ttk (129236473): tramtrack [K09237]
  Mef2 (129243566): MADS-box transcription enhancer factor 2A [K09260]
  bi (129238409): T-box protein 2 [K10176]
  tsl (129235938): torso-like protein [K12377]
  tor (129245176): tyrosine-protein kinase receptor torso [K12378; EC 2.7.10.1]
  hkb (129237666): huckebein [K12379]
  RasGAP1 (129240905): Ras GTPase-activating protein 3 [K12380]
  Duox (129247091): dual oxidase [K13411; EC 1.6.3.1, 1.11.1.-]
  tkv (129247551): bone morphogenetic protein receptor type-1B [K13578; EC 2.7.11.30]
  emb (129247096): exportin-1 [K14290]
  14-3-3zeta (129245676): 14-3-3 protein beta/theta/zeta [K16197]
  egr (129245137): eiger [K16678]
  wgn (129237777): wengen [K16679]
  129240617: keren [K16691]
  sty (129242346): protein sprouty homolog 2 [K17383]
  Shark (129244508): tyrosine-protein kinase shark [K17512; EC 2.7.10.2]
  cnk (129243784): connector enhancer of kinase suppressor of Ras 2 [K17536]
  Cka (129246970): striatin 1/3/4 [K17608]
  ksr (129241521): kinase suppressor of Ras 2 [K18529; EC 2.7.11.1]
  hid (129241431): cell death protein hid [K20016]
  peb (129237161): ras-responsive element-binding protein 1 [K20210]
  pros (129253358): prospero homeobox 1 [K20211]
  129239463: RUNX transcription factor Lozenge [K20214]
  puc (129253341): dual specificity protein phosphatase 10 [K20216; EC 3.1.3.16, 3.1.3.48]
  PTP-ER (129245941): tyrosine-protein phosphatase ERK [K20220; EC 3.1.3.48]
  msk (129240800): importin-7 [K20223]
  fs(1)M3 (129247352): female sterile (1) M3, polehole [K20227]
  fs(1)N (129237126): female sterile (1) Nasrat [K20228]
  129246971: protein spitz [K20229]
  kek1 (129248044): kekkon-1 [K20230]
  dos (129240312): protein daughter of sevenless [K20231]
  edl (129245884): ETS-domain lacking [K20232]
  Dok (129238877): docking protein 2 [K20234]
  raw (129249228): raw [K20235]
  ave (129244555): sterile alpha motif domain-containing protein 10/12 [K28209]
